Pathway: SNARE interactions in vesicular transport - Bombus affinis (rusty patched bumble bee)
KEGG pathway baff04130
Organism: Bombus affinis (rusty patched bumble bee) (Eukaryotes > Animals > Insects > Hymenoptera)
Derived from the reference map by orthology, which does not show that the pathway is active here.
Class: Genetic Information Processing > Folding, sorting and degradation

## Interactions and regulation (reference wiring, genes placed by orthology)
nSyb/Syb activates 126916016 [STX1A]/126917410 [STX1A].
126914091 [VAMP4] activates 126916016 [STX1A]/126917410 [STX1A].
126914091 [VAMP4] activates the complex of Syx16 + 126917346 [STX6] + Vti1b/Vti1a.
Ykt6 activates the complex of Vti1b/Vti1a + Syx8 + Syx7.
Bet1 activates the complex of Sec22 + Membrin + Syx5.
Sec22 activates the complex of Sec20 + Use1 + Syx18.

## Genes
126916016: syntaxin-like isoform X1 [K04560]
126917410: syntaxin-1A isoform X1 [K04560]
Syx7 (126913905): syntaxin-7 [K08488]
Syx16 (126914478): syntaxin-16 isoform X1 [K08489]
Syx5 (126915780): syntaxin-5 [K08490]
Syx17 (126920007): syntaxin-17 isoform X1 [K08491]
Syx18 (126918115): syntaxin-18 [K08492]
Vti1b (126920558): vesicle transport through interaction with t-SNAREs homolog 1B-like [K08493]
Vti1a (126922850): vesicle transport through interaction with t-SNAREs homolog 1A-like [K08493]
Gos28 (126924709): Golgi SNAP receptor complex member 1 isoform X1 [K08495]
Membrin (126927768): Golgi SNAP receptor complex member 2 [K08496]
Sec20 (126919774): vesicle transport protein SEC20 isoform X1 [K08497]
126917346: syntaxin-6 isoform X1 [K08498]
Syx8 (126917154): syntaxin-8 [K08501]
Bet1 (126918226): BET1 homolog [K08504]
Use1 (126926041): vesicle transport protein USE1 isoform X1 [K08507]
Snap29 (126915327): synaptosomal-associated protein 29 [K08509]
nSyb (126922953): vesicle-associated membrane protein 2 isoform X1 [K13504]
Syb (126922960): synaptobrevin-1-like [K13504]
126914091: vesicle-associated membrane protein 4-like isoform X1 [K08513]
Vamp7 (126918553): vesicle-associated membrane protein 7 [K08515]
Ykt6 (126925329): synaptobrevin homolog YKT6 [K08516]
Sec22 (126916256): vesicle-trafficking protein SEC22b-B [K08517]
